AGORA2 Bacteroides xylanisolvens ERR2221366: Peptide metabolism
Organism: Bacteroides xylanisolvens ERR2221366
18 reactions and 5 genes.

- L-alanyl-L-aspartate + H2O <=> L-alanine + L-aspartate in the cytosol. Hydrolysis of L-alanyl-L-aspartate (EC 3.4.11.23), encoded by (ERR2221366.contigs.RAST.CDS.2057 or ERR2221366.contigs.RAST.CDS.2762) or (ERR2221366.contigs.RAST.CDS.4703 or ERR2221366.contigs.RAST.CDS.1788) or ERR2221366.contigs.RAST.CDS.1951.
- L-alanyl-L-glutamine + H2O <=> L-alanine + L-glutamine in the cytosol. Hydrolysis of L-alanyl-L-glutamine (EC 3.4.11.23), encoded by (ERR2221366.contigs.RAST.CDS.2762 or ERR2221366.contigs.RAST.CDS.2057) or (ERR2221366.contigs.RAST.CDS.4703 or ERR2221366.contigs.RAST.CDS.1788) or ERR2221366.contigs.RAST.CDS.1951.
- L-alanyl-L-glutamate + H2O <=> L-alanine + L-glutamate in the cytosol. Hydrolysis of L-alanyl-L-glutamate (EC 3.4.11.23), encoded by (ERR2221366.contigs.RAST.CDS.2057 or ERR2221366.contigs.RAST.CDS.2762) or (ERR2221366.contigs.RAST.CDS.4703 or ERR2221366.contigs.RAST.CDS.1788) or ERR2221366.contigs.RAST.CDS.1951.
- L-alanylglycine + H2O <=> L-alanine + Glycine in the cytosol. Hydrolysis of L-alanylglycine (EC 3.4.11.23), encoded by (ERR2221366.contigs.RAST.CDS.2057 or ERR2221366.contigs.RAST.CDS.2762) or (ERR2221366.contigs.RAST.CDS.1788 or ERR2221366.contigs.RAST.CDS.4703) or ERR2221366.contigs.RAST.CDS.1951.
- L-alanyl-L-histidine + H2O <=> L-alanine + L-histidine in the cytosol. Hydrolysis of L-alanyl-L-histidine (EC 3.4.11.23), encoded by (ERR2221366.contigs.RAST.CDS.2057 or ERR2221366.contigs.RAST.CDS.2762) or (ERR2221366.contigs.RAST.CDS.1788 or ERR2221366.contigs.RAST.CDS.4703) or ERR2221366.contigs.RAST.CDS.1951.
- L-alanyl-L-leucine + H2O <=> L-alanine + L-leucine in the cytosol. Hydrolysis of L-alanyl-L-leucine (EC 3.4.11.23), encoded by (ERR2221366.contigs.RAST.CDS.2762 or ERR2221366.contigs.RAST.CDS.2057) or (ERR2221366.contigs.RAST.CDS.4703 or ERR2221366.contigs.RAST.CDS.1788) or ERR2221366.contigs.RAST.CDS.1951.
- L-alanyl-L-threonine + H2O <=> L-alanine + L-threonine in the cytosol. Hydrolysis of L-alanyl-L-threonine (EC 3.4.11.23), encoded by (ERR2221366.contigs.RAST.CDS.2762 or ERR2221366.contigs.RAST.CDS.2057) or (ERR2221366.contigs.RAST.CDS.1788 or ERR2221366.contigs.RAST.CDS.4703) or ERR2221366.contigs.RAST.CDS.1951.
- H2O + L-methionyl-L-alanine <=> L-alanine + L-methionine in the cytosol. Hydrolysis of L-methionyl-L-alanine (EC 3.4.11.23), encoded by (ERR2221366.contigs.RAST.CDS.2057 or ERR2221366.contigs.RAST.CDS.2762) or (ERR2221366.contigs.RAST.CDS.1788 or ERR2221366.contigs.RAST.CDS.4703) or ERR2221366.contigs.RAST.CDS.1951.
- Glycyl-L-methionine + H2O <=> Glycine + L-methionine in the cytosol. Hydrolysis of Glycyl-L-methionine (EC 3.4.11.23), encoded by (ERR2221366.contigs.RAST.CDS.2057 or ERR2221366.contigs.RAST.CDS.2762) or (ERR2221366.contigs.RAST.CDS.1788 or ERR2221366.contigs.RAST.CDS.4703) or ERR2221366.contigs.RAST.CDS.1951.
- Glycyl-L-asparagine + H2O <=> L-asparagine + Glycine in the cytosol. Hydrolysis of Glycyl-L-asparagine (EC 3.4.11.23), encoded by (ERR2221366.contigs.RAST.CDS.2762 or ERR2221366.contigs.RAST.CDS.2057) or (ERR2221366.contigs.RAST.CDS.4703 or ERR2221366.contigs.RAST.CDS.1788) or ERR2221366.contigs.RAST.CDS.1951.
- Glycyl-L-aspartate + H2O <=> L-aspartate + Glycine in the cytosol. Hydrolysis of Glycyl-L-aspartate (EC 3.4.11.23), encoded by (ERR2221366.contigs.RAST.CDS.2762 or ERR2221366.contigs.RAST.CDS.2057) or (ERR2221366.contigs.RAST.CDS.1788 or ERR2221366.contigs.RAST.CDS.4703) or ERR2221366.contigs.RAST.CDS.1951.
- Glycyl-L-glutamine + H2O <=> L-glutamine + Glycine in the cytosol. Hydrolysis of Glycyl-L-glutamine (EC 3.4.11.23), encoded by (ERR2221366.contigs.RAST.CDS.2057 or ERR2221366.contigs.RAST.CDS.2762) or (ERR2221366.contigs.RAST.CDS.4703 or ERR2221366.contigs.RAST.CDS.1788) or ERR2221366.contigs.RAST.CDS.1951.
- Glycyl-L-glutamate + H2O <=> L-glutamate + Glycine in the cytosol. Hydrolysis of Glycyl-L-glutamate (EC 3.4.11.23), encoded by (ERR2221366.contigs.RAST.CDS.2762 or ERR2221366.contigs.RAST.CDS.2057) or (ERR2221366.contigs.RAST.CDS.4703 or ERR2221366.contigs.RAST.CDS.1788) or ERR2221366.contigs.RAST.CDS.1951.
- Glycylleucine + H2O <=> Glycine + L-leucine in the cytosol. Hydrolysis of Glycylleucine (EC 3.4.11.2), encoded by (ERR2221366.contigs.RAST.CDS.2057 or ERR2221366.contigs.RAST.CDS.2762) or (ERR2221366.contigs.RAST.CDS.4703 or ERR2221366.contigs.RAST.CDS.1788) or ERR2221366.contigs.RAST.CDS.1951.
- Glycylphenylalanine + H2O <=> Glycine + L-phenylalanine in the cytosol. Hydrolysis of Glycylphenylalanine (EC 3.4.11.2), encoded by (ERR2221366.contigs.RAST.CDS.2057 or ERR2221366.contigs.RAST.CDS.2762) or (ERR2221366.contigs.RAST.CDS.4703 or ERR2221366.contigs.RAST.CDS.1788) or ERR2221366.contigs.RAST.CDS.1951.
- Glycylproline + H2O <=> Glycine + L-proline in the cytosol. Hydrolysis of Prolylglycine (EC 3.4.13.18), encoded by (ERR2221366.contigs.RAST.CDS.2057 or ERR2221366.contigs.RAST.CDS.2762) or (ERR2221366.contigs.RAST.CDS.4703 or ERR2221366.contigs.RAST.CDS.1788) or ERR2221366.contigs.RAST.CDS.1951.
- Glycyl-L-tyrosine + H2O <=> Glycine + L-tyrosine in the cytosol. Hydrolysis of Glycyl-L-tyrosine (EC 3.4.11.23), encoded by (ERR2221366.contigs.RAST.CDS.2762 or ERR2221366.contigs.RAST.CDS.2057) or (ERR2221366.contigs.RAST.CDS.1788 or ERR2221366.contigs.RAST.CDS.4703) or ERR2221366.contigs.RAST.CDS.1951.
- Gly-Cys + H2O => L-cysteine + Glycine in the cytosol. Gly-Cys aminopeptidase, encoded by (ERR2221366.contigs.RAST.CDS.2057 or ERR2221366.contigs.RAST.CDS.2762) or (ERR2221366.contigs.RAST.CDS.4703 or ERR2221366.contigs.RAST.CDS.1788) or ERR2221366.contigs.RAST.CDS.1951.